Pathway: Purine metabolism - Anopheles merus
KEGG pathway amer00230
Organism: Anopheles merus (Eukaryotes > Animals > Insects > Diptera)
Derived from the reference map by orthology, which does not show that the pathway is active here.
Only part of this genome's gene assignments is listed here.
Class: Metabolism > Nucleotide metabolism

## De novo purine biosynthesis, PRPP + glutamine => IMP (module M00048, complete in this genome)
1. 5-Phospho-alpha-D-ribose 1-diphosphate + L-Glutamine => 5-Phosphoribosylamine. 5-Phosphoribosylamine + Diphosphate + L-Glutamate <=> L-Glutamine + 5-Phospho-alpha-D-ribose 1-diphosphate + H2O (R01072, EC 2.4.2.14). Catalysed by amidophosphoribosyltransferase: 121591331.
2. 5-Phosphoribosylamine => 5'-Phosphoribosylglycinamide. ATP + 5-Phosphoribosylamine + Glycine <=> ADP + Orthophosphate + 5'-Phosphoribosylglycinamide (R04144, EC 6.3.4.13). Catalysed by phosphoribosylamine--glycine ligase / phosphoribosylglycinamide formyltransferase / phosphoribosylformylglycinamidine cyclo-ligase: Gart (121596657).
3. 5'-Phosphoribosylglycinamide => 5'-Phosphoribosyl-N-formylglycinamide. 10-Formyltetrahydrofolate + 5'-Phosphoribosylglycinamide <=> Tetrahydrofolate + 5'-Phosphoribosyl-N-formylglycinamide (R04325, EC 2.1.2.2). Catalysed by phosphoribosylamine--glycine ligase / phosphoribosylglycinamide formyltransferase / phosphoribosylformylglycinamidine cyclo-ligase: Gart.
4. 5'-Phosphoribosyl-N-formylglycinamide => 2-(Formamido)-N1-(5'-phosphoribosyl)acetamidine. ATP + 5'-Phosphoribosyl-N-formylglycinamide + L-Glutamine + H2O <=> ADP + Orthophosphate + 2-(Formamido)-N1-(5'-phosphoribosyl)acetamidine + L-Glutamate (R04463, EC 6.3.5.3). Catalysed by phosphoribosylformylglycinamidine synthase: Pfas (121588724).
5. 2-(Formamido)-N1-(5'-phosphoribosyl)acetamidine => Aminoimidazole ribotide. ATP + 2-(Formamido)-N1-(5'-phosphoribosyl)acetamidine <=> ADP + Orthophosphate + Aminoimidazole ribotide (R04208, EC 6.3.3.1). Catalysed by phosphoribosylamine--glycine ligase / phosphoribosylglycinamide formyltransferase / phosphoribosylformylglycinamidine cyclo-ligase: Gart.
6. Aminoimidazole ribotide => 5-Carboxyamino-1-(5-phospho-D-ribosyl)imidazole. Reaction R07404.
7. 5-Carboxyamino-1-(5-phospho-D-ribosyl)imidazole <=> 1-(5-Phospho-D-ribosyl)-5-amino-4-imidazolecarboxylate. Reaction R07405.
  Alternative to steps 6-7: Aminoimidazole ribotide <=> 1-(5-Phospho-D-ribosyl)-5-amino-4-imidazolecarboxylate. 1-(5-Phospho-D-ribosyl)-5-amino-4-imidazolecarboxylate <=> Aminoimidazole ribotide + CO2 (R04209, EC 4.1.1.21). Catalysed by phosphoribosylaminoimidazole carboxylase / phosphoribosylaminoimidazole-succinocarboxamide synthase: Paics (121591361).
8. 1-(5-Phospho-D-ribosyl)-5-amino-4-imidazolecarboxylate <=> 1-(5'-Phosphoribosyl)-5-amino-4-(N-succinocarboxamide)-imidazole. ATP + 1-(5-Phospho-D-ribosyl)-5-amino-4-imidazolecarboxylate + L-Aspartate <=> ADP + Orthophosphate + 1-(5'-Phosphoribosyl)-5-amino-4-(N-succinocarboxamide)-imidazole (R04591, EC 6.3.2.6). Catalysed by phosphoribosylaminoimidazole carboxylase / phosphoribosylaminoimidazole-succinocarboxamide synthase: Paics.
9. 1-(5'-Phosphoribosyl)-5-amino-4-(N-succinocarboxamide)-imidazole <=> 1-(5'-Phosphoribosyl)-5-amino-4-imidazolecarboxamide. 1-(5'-Phosphoribosyl)-5-amino-4-(N-succinocarboxamide)-imidazole <=> Fumarate + 1-(5'-Phosphoribosyl)-5-amino-4-imidazolecarboxamide (R04559, EC 4.3.2.2). Catalysed by adenylosuccinate lyase: Adsl (121590480).
10. 1-(5'-Phosphoribosyl)-5-amino-4-imidazolecarboxamide => 1-(5'-Phosphoribosyl)-5-formamido-4-imidazolecarboxamide. 10-Formyltetrahydrofolate + 1-(5'-Phosphoribosyl)-5-amino-4-imidazolecarboxamide <=> Tetrahydrofolate + 1-(5'-Phosphoribosyl)-5-formamido-4-imidazolecarboxamide (R04560, EC 2.1.2.3). Catalysed by phosphoribosylaminoimidazolecarboxamide formyltransferase / IMP cyclohydrolase: 121601725.
11. 1-(5'-Phosphoribosyl)-5-formamido-4-imidazolecarboxamide <=> IMP. IMP + H2O <=> 1-(5'-Phosphoribosyl)-5-formamido-4-imidazolecarboxamide (R01127, EC 3.5.4.10). Catalysed by phosphoribosylaminoimidazolecarboxamide formyltransferase / IMP cyclohydrolase: 121601725.

## Adenine ribonucleotide degradation, AMP => Urate (module M00958, complete in this genome)
1. AMP => IMP. AMP + H2O <=> IMP + Ammonia (R00181, EC 3.5.4.6). Catalysed by AMP deaminase: 121598021.
2. IMP => Inosine. IMP + H2O <=> Inosine + Orthophosphate (R01126, EC 3.1.3.5). Catalysed by 5'-nucleotidase: 121588332.
3. From the substrate of step 1: AMP => Adenosine. AMP + H2O <=> Adenosine + Orthophosphate (R00183, EC 3.1.3.5). Catalysed by 5'-nucleotidase: 121588332.
4. Adenosine => Inosine. Adenosine + H2O <=> Inosine + Ammonia (R01560, EC 3.5.4.4). Catalysed by adenosine deaminase CECR1: 121592893.
5. Inosine <=> Hypoxanthine. Inosine + Orthophosphate <=> Hypoxanthine + alpha-D-Ribose 1-phosphate (R01863, EC 2.4.2.1). Catalysed by purine-nucleoside phosphorylase: 121593091.
6. Hypoxanthine => Xanthine. Hypoxanthine + NAD+ + H2O <=> Xanthine + NADH + H+ (R01768, EC 1.17.1.4). Catalysed by xanthine dehydrogenase/oxidase: 121592165, 121592166, 121592168, 121592287, 121594259. Alternatively: Hypoxanthine + Oxygen + H2O <=> Xanthine + Hydrogen peroxide (R01769, EC 1.17.3.2). Catalysed by xanthine dehydrogenase/oxidase: 121592165, 121592166, 121592168, 121592287, 121594259.
7. Xanthine => Urate. Xanthine + NAD+ + H2O <=> Urate + NADH + H+ (R02103, EC 1.17.1.4). Catalysed by xanthine dehydrogenase/oxidase: 121592165, 121592166, 121592168, 121592287, 121594259. Alternatively: Xanthine + H2O + Oxygen <=> Urate + Hydrogen peroxide (R02107, EC 1.17.3.2). Catalysed by xanthine dehydrogenase/oxidase: 121592165, 121592166, 121592168, 121592287, 121594259.

## Purine degradation, xanthine => urea (module M00546, complete in this genome)
1. Xanthine => Urate. Reaction R02103 (121592165, 121592166, 121592168, 121592287, 121594259), as in step 7 of module M00958. Alternatively: Reaction R02107 (121592165, 121592166, 121592168, 121592287, 121594259), as in step 7 of module M00958.
2. Urate => 5-Hydroxyisourate. Urate + Oxygen + H2O <=> 5-Hydroxyisourate + Hydrogen peroxide (R02106, EC 1.7.3.3). Catalysed by urate oxidase: Uro (121596415).
3. 5-Hydroxyisourate => 5-Hydroxy-2-oxo-4-ureido-2,5-dihydro-1H-imidazole-5-carboxylate. 5-Hydroxyisourate + H2O <=> 5-Hydroxy-2-oxo-4-ureido-2,5-dihydro-1H-imidazole-5-carboxylate (R06601, EC 3.5.2.17). Catalysed by 5-hydroxyisourate hydrolase: 121594908.
4. 5-Hydroxy-2-oxo-4-ureido-2,5-dihydro-1H-imidazole-5-carboxylate => (S)-Allantoin. 5-Hydroxy-2-oxo-4-ureido-2,5-dihydro-1H-imidazole-5-carboxylate <=> (S)-Allantoin + CO2 (R06604, EC 4.1.1.97). Catalysed by 2-oxo-4-hydroxy-4-carboxy-5-ureidoimidazoline decarboxylase: 121596010.
5. (S)-Allantoin <=> Allantoate. (S)-Allantoin + H2O <=> Allantoate (R02425, EC 3.5.2.5). Catalysed by allantoinase: 121598456.
6. Allantoate <=> Urea. Allantoate + H2O <=> (S)-Ureidoglycolate + Urea (R02422, EC 3.5.3.4). Catalysed by allantoicase: 121590277.

## Guanine ribonucleotide degradation, GMP => Urate (module M00959, complete in this genome)
1. GMP => Guanosine. GMP + H2O <=> Guanosine + Orthophosphate (R01227, EC 3.1.3.5). Catalysed by 5'-nucleotidase: 121588332.
2. Guanosine <=> Guanine. Guanosine + Orthophosphate <=> Guanine + alpha-D-Ribose 1-phosphate (R02147, EC 2.4.2.1). Catalysed by purine-nucleoside phosphorylase: 121593091.
3. Guanine => Xanthine. Guanine + H2O <=> Xanthine + Ammonia (R01676, EC 3.5.4.3). Catalysed by guanine deaminase: DhpD (121593937).
4. Xanthine => Urate. Reaction R02103 (121592165, 121592166, 121592168, 121592287, 121594259), as in step 7 of module M00958. Alternatively: Reaction R02107 (121592165, 121592166, 121592168, 121592287, 121594259), as in step 7 of module M00958.

## Adenine ribonucleotide biosynthesis, IMP => ADP,ATP (module M00049, complete in this genome)
1. IMP => N6-(1,2-Dicarboxyethyl)-AMP. GTP + IMP + L-Aspartate <=> GDP + Orthophosphate + N6-(1,2-Dicarboxyethyl)-AMP (R01135, EC 6.3.4.4). Catalysed by adenylosuccinate synthase: Adss (121588236).
2. N6-(1,2-Dicarboxyethyl)-AMP => AMP. N6-(1,2-Dicarboxyethyl)-AMP <=> Fumarate + AMP (R01083, EC 4.3.2.2). Catalysed by adenylosuccinate lyase: Adsl.
3. AMP <=> ADP. ATP + AMP <=> 2 ADP (R00127, EC 2.7.4.3). Catalysed by adenylate kinase: Ak1 (121595582); adenylate kinase: Ak6 (121589465). Alternatively: Nucleoside triphosphate + AMP <=> NDP + ADP (R00333, EC 2.7.4.10). Catalysed by nucleoside-triphosphate--adenylate kinase: Ak3 (121596965).
4. ADP <=> ATP. Reaction R00331.

## Guanine ribonucleotide biosynthesis, IMP => GDP,GTP (module M00050, partly present)
1. IMP => Xanthosine 5'-phosphate. IMP + NAD+ + H2O <=> Xanthosine 5'-phosphate + NADH + H+ (R01130, EC 1.1.1.205). Catalysed by IMP dehydrogenase: ras (121598618).
2. Xanthosine 5'-phosphate => GMP. ATP + Xanthosine 5'-phosphate + Ammonia <=> AMP + Diphosphate + GMP (R01230, EC 6.3.5.2). Catalysed by GMP synthase (glutamine-hydrolysing): bur (121596542). Alternatively: ATP + Xanthosine 5'-phosphate + L-Glutamine + H2O <=> AMP + Diphosphate + GMP + L-Glutamate (R01231, EC 6.3.5.2). Catalysed by GMP synthase (glutamine-hydrolysing): bur.
3. GMP <=> GDP. ATP + GMP <=> ADP + GDP (R00332, EC 2.7.4.8). Catalysed by guanylate kinase: 121600624.
4. GDP <=> GTP. Reaction R00330.

## Further reactions
  D-Ribose 5-phosphate => 5-Phospho-alpha-D-ribose 1-diphosphate. ATP + D-Ribose 5-phosphate <=> AMP + 5-Phospho-alpha-D-ribose 1-diphosphate (R01049, EC 2.7.6.1). Catalysed by ribose-phosphate pyrophosphokinase: Prps (121591695).
  1-(5'-Phosphoribosyl)-5-amino-4-imidazolecarboxamide <=> 5-Amino-4-imidazolecarboxyamide. 1-(5'-Phosphoribosyl)-5-amino-4-imidazolecarboxamide + Diphosphate <=> 5-Amino-4-imidazolecarboxyamide + 5-Phospho-alpha-D-ribose 1-diphosphate (R04378, EC 2.4.2.7). Catalysed by adenine phosphoribosyltransferase: Aprt (121594048).
  Adenine <=> Deoxyadenosine. Deoxyadenosine + Orthophosphate <=> Adenine + 2-Deoxy-D-ribose 1-phosphate (R02557, EC 2.4.2.1). Catalysed by purine-nucleoside phosphorylase: 121593091.
  Deoxyadenosine => dAMP. ATP + Deoxyadenosine <=> ADP + dAMP (R02089, EC 2.7.1.145). Catalysed by deoxynucleoside kinase: 121590743.
  dAMP <=> dADP. ATP + dAMP <=> ADP + dADP (R01547, EC 2.7.4.3). Catalysed by adenylate kinase: Ak1; adenylate kinase: Ak6.
  dAMP <=> Deoxyadenosine. dAMP + H2O <=> Deoxyadenosine + Orthophosphate (R02088, EC 3.1.3.5, 3.1.3.89). Catalysed by 5'-deoxynucleotidase: 121596544; 5'-nucleotidase: 121588332.
  Deoxyadenosine => Deoxyinosine. Deoxyadenosine + H2O <=> Deoxyinosine + Ammonia (R02556, EC 3.5.4.4). Catalysed by adenosine deaminase CECR1: 121592893.
  Deoxyinosine <=> Hypoxanthine. Deoxyinosine + Orthophosphate <=> Hypoxanthine + 2-Deoxy-D-ribose 1-phosphate (R02748, EC 2.4.2.1). Catalysed by purine-nucleoside phosphorylase: 121593091.
  Adenine => 8-Hydroxyadenine. Adenine + NAD+ + H2O <=> 8-Hydroxyadenine + NADH + H+ (R12987, EC 1.17.1.4). Catalysed by xanthine dehydrogenase/oxidase: 121592165, 121592166, 121592168, 121592287, 121594259.
  8-Hydroxyadenine => 2,8-Dihydroxyadenine. 8-Hydroxyadenine + NAD+ + H2O <=> 2,8-Dihydroxyadenine + NADH + H+ (R12988, EC 1.17.1.4). Catalysed by xanthine dehydrogenase/oxidase: 121592165, 121592166, 121592168, 121592287, 121594259.
  8-Hydroxyadenine => 2,8-Dihydroxyadenine. 8-Hydroxyadenine + H2O + Oxygen <=> 2,8-Dihydroxyadenine + Hydrogen peroxide (R12990, EC 1.17.3.2). Catalysed by xanthine dehydrogenase/oxidase: 121592165, 121592166, 121592168, 121592287, 121594259.
  Adenine => 8-Hydroxyadenine. Adenine + H2O + Oxygen <=> 8-Hydroxyadenine + Hydrogen peroxide (R12989, EC 1.17.3.2). Catalysed by xanthine dehydrogenase/oxidase: 121592165, 121592166, 121592168, 121592287, 121594259.
  AMP <=> Adenine. AMP + Diphosphate <=> Adenine + 5-Phospho-alpha-D-ribose 1-diphosphate (R00190, EC 2.4.2.7). Catalysed by adenine phosphoribosyltransferase: Aprt.
  Adenosine <=> Adenine. Adenosine + Orthophosphate <=> Adenine + alpha-D-Ribose 1-phosphate (R01561, EC 2.4.2.1). Catalysed by purine-nucleoside phosphorylase: 121593091.
  Xanthosine 5'-phosphate => Xanthosine. Xanthosine 5'-phosphate + H2O <=> Xanthosine + Orthophosphate (R02719, EC 3.1.3.5). Catalysed by 5'-nucleotidase: 121588332.
  Xanthosine <=> Xanthine. Xanthosine + Orthophosphate <=> Xanthine + alpha-D-Ribose 1-phosphate (R02297, EC 2.4.2.1). Catalysed by purine-nucleoside phosphorylase: 121593091.
  ADP => dADP. dADP + Thioredoxin disulfide + H2O <=> Thioredoxin + ADP (R02017, EC 1.17.4.1). Catalysed by ribonucleoside-diphosphate reductase subunit M1: RnrL (121596800); ribonucleoside-diphosphate reductase subunit M2: RnrS (121591928).
  P1,P4-Bis(5'-adenosyl)tetraphosphate => ATP. P1,P4-Bis(5'-adenosyl)tetraphosphate + H2O <=> ATP + AMP (R00184, EC 3.6.1.17). Catalysed by bis(5'-nucleosidyl)-tetraphosphatase: Apf (121595364).
  ATP => ADP. ATP + H2O <=> ADP + Orthophosphate (R00086, EC 3.6.1.15). Catalysed by nucleoside-triphosphatase: 121593030.
  ATP => 3',5'-Cyclic AMP. ATP <=> 3',5'-Cyclic AMP + Diphosphate (R00089, EC 4.6.1.1). Catalysed by adenylate cyclase: ACXD (121594752); adenylate cyclase 1: rut (121590606); adenylate cyclase 2: 121599449; adenylate cyclase 3: Ac3 (121595580); adenylate cyclase 8: Adcy8 (121588750); adenylate cyclase 9: Ac13E (121595522); adenylate cyclase 10: 121597130.
  3',5'-Cyclic AMP => AMP. 3',5'-Cyclic AMP + H2O <=> AMP (R00191, EC 3.1.4.17, 3.1.4.53). Catalysed by cAMP-specific phosphodiesterase 4: 121587942; dual 3',5'-cyclic-AMP and -GMP phosphodiesterase 11: Pde11 (121595260); calcium/calmodulin-dependent 3',5'-cyclic nucleotide phosphodiesterase: 121595846; cGMP-dependent 3',5'-cyclic phosphodiesterase: 121595589; high affinity cAMP-specific and IBMX-insensitive 3',5'-cyclic phosphodiesterase 8: Pde8 (121593573).
  GDP => GMP. GDP + H2O <=> GMP + Orthophosphate (R00328, EC 3.6.1.6). Catalysed by ectonucleoside triphosphate diphosphohydrolase 5/6: NTPase (121596144); soluble calcium-activated nucleotidase 1: 121588136.
  GDP => dGDP. dGDP + Thioredoxin disulfide + H2O <=> GDP + Thioredoxin (R02019, EC 1.17.4.1). Catalysed by ribonucleoside-diphosphate reductase subunit M1: RnrL; ribonucleoside-diphosphate reductase subunit M2: RnrS.
  dGTP => dGMP. dGTP + H2O <=> dGMP + Diphosphate (R01855, EC 3.6.1.-). Catalysed by XTP/dITP diphosphohydrolase: 121595527.
  dGMP <=> Deoxyguanosine. dGMP + H2O <=> Deoxyguanosine + Orthophosphate (R01968, EC 3.1.3.5, 3.1.3.89). Catalysed by 5'-deoxynucleotidase: 121596544; 5'-nucleotidase: 121588332.
  Deoxyguanosine <=> dGMP. ATP + Deoxyguanosine <=> ADP + dGMP (R01967, EC 2.7.1.145). Catalysed by deoxynucleoside kinase: 121590743.
  dGMP <=> dGDP. ATP + dGMP <=> ADP + dGDP (R02090, EC 2.7.4.8). Catalysed by guanylate kinase: 121600624.
  N6-Succino-2-amino-2'-deoxyadenylate => dZMP. N6-Succino-2-amino-2'-deoxyadenylate <=> dZMP + Fumarate (R12851, EC 4.3.2.2). Catalysed by adenylosuccinate lyase: Adsl.
  dZMP => dZDP. dZMP + ATP <=> dZDP + ADP (R12852, EC 2.7.4.8). Catalysed by guanylate kinase: 121600624.
  Deoxyguanosine <=> Guanine. Deoxyguanosine + Orthophosphate <=> Guanine + 2-Deoxy-D-ribose 1-phosphate (R01969, EC 2.4.2.1). Catalysed by purine-nucleoside phosphorylase: 121593091.
  Guanosine 3'-diphosphate 5'-triphosphate <=> Guanosine 3',5'-bis(diphosphate). Guanosine 3'-diphosphate 5'-triphosphate + H2O <=> Guanosine 3',5'-bis(diphosphate) + Orthophosphate (R03409, EC 3.6.1.11). Catalysed by exopolyphosphatase: pn (121603526).
  Guanosine 3',5'-bis(diphosphate) <=> GDP. Guanosine 3',5'-bis(diphosphate) + H2O <=> GDP + Diphosphate (R00336, EC 3.1.7.2). Catalysed by guanosine-3',5'-bis(diphosphate) 3'-pyrophosphohydrolase: Mesh1 (121603587).
  GTP => 3',5'-Cyclic GMP. GTP <=> 3',5'-Cyclic GMP + Diphosphate (R00434, EC 4.6.1.1, 4.6.1.2). Catalysed by adenylate cyclase: ACXD; guanylate cyclase, other: Gyc32E (121596526), 121598270; adenylate cyclase 1: rut; adenylate cyclase 2: 121599449; adenylate cyclase 3: Ac3; adenylate cyclase 8: Adcy8; adenylate cyclase 9: Ac13E; adenylate cyclase 10: 121597130; guanylate cyclase soluble subunit alpha: Gycalpha99B (121591933); guanylate cyclase soluble subunit beta: Gycbeta100B (121599492); guanylate cyclase 2F: 121588024.
  3',5'-Cyclic GMP => GMP. 3',5'-Cyclic GMP + H2O <=> GMP (R01234, EC 3.1.4.17, 3.1.4.35). Catalysed by dual 3',5'-cyclic-AMP and -GMP phosphodiesterase 11: Pde11; calcium/calmodulin-dependent 3',5'-cyclic nucleotide phosphodiesterase: 121595846; retinal rod rhodopsin-sensitive cGMP 3',5'-cyclic phosphodiesterase subunit delta: PrBP (121599192); high affinity cGMP-specific 3',5'-cyclic phosphodiesterase 9: 121590819; cGMP-specific 3',5'-cyclic phosphodiesterase, invertebrate: 121588354; cGMP-dependent 3',5'-cyclic phosphodiesterase: 121595589.
  GTP => P1,P4-Bis(5'-guanosyl) tetraphosphate. P1,P4-Bis(5'-guanosyl) tetraphosphate + H2O <=> GTP + GMP (R01232, EC 3.6.1.17). Catalysed by bis(5'-nucleosidyl)-tetraphosphatase: Apf.
  ITP => IMP. ITP + H2O <=> IMP + Diphosphate (R00720, EC 3.6.1.66). Catalysed by XTP/dITP diphosphohydrolase: 121595527.
  IDP => IMP. IDP + H2O <=> IMP + Orthophosphate (R00961, EC 3.6.1.6). Catalysed by ectonucleoside triphosphate diphosphohydrolase 5/6: NTPase; soluble calcium-activated nucleotidase 1: 121588136.
  ADP-ribose => D-Ribose 5-phosphate. ADP-ribose + H2O <=> AMP + D-Ribose 5-phosphate (R01054, EC 3.6.1.13). Catalysed by ADP-ribose diphosphatase: 121592001.
  P1,P4-Bis(5'-xanthosyl) tetraphosphate => XTP. P1,P4-Bis(5'-xanthosyl) tetraphosphate + H2O <=> XTP + Xanthosine 5'-phosphate (R02805, EC 3.6.1.17). Catalysed by bis(5'-nucleosidyl)-tetraphosphatase: Apf.
  XTP => Xanthosine 5'-phosphate. XTP + H2O <=> Xanthosine 5'-phosphate + Diphosphate (R02720, EC 3.6.1.66). Catalysed by XTP/dITP diphosphohydrolase: 121595527.
  dITP => 2'-Deoxyinosine 5'-phosphate. dITP + H2O <=> 2'-Deoxyinosine 5'-phosphate + Diphosphate (R03531, EC 3.6.1.66). Catalysed by XTP/dITP diphosphohydrolase: 121595527.
  Sulfate => Adenylyl sulfate. ATP + Sulfate <=> Diphosphate + Adenylyl sulfate (R00529, EC 2.7.7.4). Catalysed by 3'-phosphoadenosine 5'-phosphosulfate synthase: 121587936, 121602322.
  Adenylyl sulfate => 3'-Phosphoadenylyl sulfate. ATP + Adenylyl sulfate <=> ADP + 3'-Phosphoadenylyl sulfate (R00509, EC 2.7.1.25). Catalysed by 3'-phosphoadenosine 5'-phosphosulfate synthase: 121587936, 121602322.

## Modules complete in this genome
  De novo purine biosynthesis, PRPP + glutamine => IMP (M00048)
  Adenine ribonucleotide biosynthesis, IMP => ADP,ATP (M00049)
  PRPP biosynthesis, ribose-5P => PRPP (M00005)
  Purine degradation, xanthine => urea (M00546)
  Guanine ribonucleotide degradation, GMP => Urate (M00959)
  Adenine ribonucleotide degradation, AMP => Urate (M00958)
